A KEGG organism pathway
Organism: Azospira inquinata (Prokaryotes > Bacteria > Betaproteobacteria > Azospira)
Derived from the reference map by orthology, which does not show that the pathway is active here.
Only part of this genome's gene assignments is listed here.

Reactions:
dTDP-glucose => dTDP-4-oxo-6-deoxy-D-glucose. dTDP-glucose <=> dTDP-4-oxo-6-deoxy-D-glucose + H2O (R06513, EC 4.2.1.46). Catalysed by dTDP-glucose 4,6-dehydratase: rfbB (Azoinq_09465).
(S)-4-Hydroxymandelate => 4-Hydroxyphenylglyoxylate. (S)-4-Hydroxymandelate + Oxygen <=> 4-Hydroxyphenylglyoxylate + Hydrogen peroxide (R06633, EC 1.1.3.46). Catalysed by 4-hydroxymandelate oxidase: Azoinq_10760.

This pathway is Biosynthesis of vancomycin group antibiotics - Azospira inquinata.
KEGG pathway aiq01055
Class: Metabolism > Metabolism of terpenoids and polyketides
